Dioxin degradation - Burkholderia arboris
KEGG pathway bari00621
Organism: Burkholderia arboris (Prokaryotes > Bacteria > Betaproteobacteria > Burkholderia)
The steps and any description are KEGG's general ones. This genome's genes are matched to them by orthology.
Class: Metabolism > Xenobiotics biodegradation and metabolism

Dioxins and dioxin-like compounds, including PCDDs, PCDFs and PCBs, are persistent organic pollutants (POPs) that are resistant to environmental degradation. However, POPs can be degraded by certain microorganisms with acquisition of a novel set of enzymes, such as biphenyl degradation by Paraburkholderia xenovorans LB400 involving four novel enzymes encoded in operon-like structures. DDT, another POP, and carbazol are also known to be degraded in similar pathways.

Reactions:
- 2-Hydroxy-2,4-pentadienoate => 4-Hydroxy-2-oxopentanoate. 2-Hydroxy-2,4-pentadienoate + H2O <=> 4-Hydroxy-2-oxopentanoate (R02601, EC 4.2.1.80). Catalysed by 2-keto-4-pentenoate hydratase: mhpD (NLX30_34970), NLX30_35025, NLX30_35135; 2-oxopent-4-enoate/cis-2-oxohex-4-enoate hydratase: dmpE (NLX30_30185).
- 4-Hydroxy-2-oxopentanoate => Pyruvate + Acetaldehyde. Acetaldehyde + Pyruvate <=> 4-Hydroxy-2-oxopentanoate (R00750, EC 4.1.3.39). Catalysed by 4-hydroxy 2-oxovalerate aldolase: dmpG (NLX30_34980), dmpG (NLX30_35035), dmpG (NLX30_35145); 4-hydroxy-2-oxovalerate/4-hydroxy-2-oxohexanoate aldolase: dmpG (NLX30_30175).
- Acetaldehyde => Acetyl-CoA. Acetaldehyde + CoA + NAD+ <=> Acetyl-CoA + NADH + H+ (R00228, EC 1.2.1.10). Catalysed by acetaldehyde dehydrogenase: NLX30_34975, NLX30_35030, NLX30_35140; acetaldehyde/propanal dehydrogenase: NLX30_30180.
- 2-Hydroxymuconate <=> gamma-Oxalocrotonate (R03966, EC 5.3.2.6). Catalysed by 4-oxalocrotonate tautomerase: NLX30_19545, NLX30_28295, NLX30_34055.
- gamma-Oxalocrotonate => 2-Hydroxy-2,4-pentadienoate. gamma-Oxalocrotonate <=> 2-Hydroxy-2,4-pentadienoate + CO2 (R02602, EC 4.1.1.77). Catalysed by 2-oxo-3-hexenedioate decarboxylase: NLX30_35150.
